KDO(2)-lipid A biosynthesis in Legionella beliardensis

Class: Glycolipid biosynthesis. Proteins placed by automatic annotation (unreviewed entries).

Other members. Genes: acpXL (NCTC13315_00296, A0A378HZB0), acp (NCTC13315_01500, A0A378I2S1)
